Organism: Citrobacter koseri ATCC BAA-895. Proteins placed by automatic annotation (unreviewed entries).

Member: epoxyqueuosine reductase (EC 1.17.99.6). Genes: queH (CKO_01240, A8AFW8), queG (CKO_03668, A8AMN5)
  epoxyqueuosine(34) in tRNA + AH2 = queuosine(34) in tRNA + A + H2O [RHEA:32159]

Pathway: tRNA-queuosine biosynthesis (trna modification) in Citrobacter koseri ATCC BAA-895.
